# Biotin metabolism - Dickeya solani IPO 2222
KEGG pathway dso00780
Organism: Dickeya solani IPO 2222 (Prokaryotes > Bacteria > Enterobacteria > Dickeya)
The steps and any description are KEGG's general ones. This genome's genes are matched to them by orthology.
Class: Metabolism > Metabolism of cofactors and vitamins

Biotin (vitamin H or vitamin B7) is the essential cofactor of biotin-dependent carboxylases, such as pyruvate carboxylase and acetyl-CoA carboxylase. Mammals cannot synthesize biotin, while in bacteria, fungi, and plants it is synthesized from pimelate thioester through different pathways. In E. coli and many organisms, pimelate thioester is derived from malonyl-ACP. The pathway starts with the methylation to malonyl-ACP methyl ester, followed by the fatty acid chain elongation cycle to form pimeloyl-ACP methyl ester, which is then demethylated to form pimeloyl-ACP. Pimeloyl-ACP is converted to biotin through the final four steps in the biotin bicyclic ring assembly, which are conserved among biotin-producing organisms. In B. subtilis, biotin is derived from pimeloyl-ACP formed by oxidative cleavage of long-chain acyl-ACPs. Some bacteria synthesize biotin from pimeloyl-CoA derived from pimelate. Biotin is covalently attached to biotin-dependent carboxylase by biotin protein ligase, also known as holocarboxylase synthase in mammals, to form an active holocarboxylase. After degradation of the biotinylated carboxylase into biocytin, it is further degraded by biotinidase to release free biotin, which is recycled in holocarboxylase synthesis. Biotin is catabolized by beta-oxidation of the valeric acid side chain or oxidation of sulfur in the heterocyclic ring.

Pimeloyl-ACP biosynthesis, BioC-BioH pathway, malonyl-ACP => pimeloyl-ACP (module M00572, complete in this genome):
1) Malonyl-[acyl-carrier protein] => Malonyl-[acp] methyl ester. S-Adenosyl-L-methionine + Malonyl-[acyl-carrier protein] <=> S-Adenosyl-L-homocysteine + Malonyl-[acp] methyl ester (R09543, EC 2.1.1.197). Catalysed by malonyl-CoA O-methyltransferase: A4U42_17615.
2) Malonyl-[acp] methyl ester => 3-Ketoglutaryl-[acp] methyl ester. Malonyl-[acp] methyl ester + Malonyl-[acyl-carrier protein] <=> 3-Ketoglutaryl-[acp] methyl ester + CO2 + Acyl-carrier protein (R10115, EC 2.3.1.179, 2.3.1.41). Catalysed by 3-oxoacyl-[acyl-carrier-protein] synthase I: A4U42_02055, A4U42_08935; 3-oxoacyl-[acyl-carrier-protein] synthase II: A4U42_00980, A4U42_08950.
3) 3-Ketoglutaryl-[acp] methyl ester => 3-Hydroxyglutaryl-[acp] methyl ester. 3-Ketoglutaryl-[acp] methyl ester + NADPH + H+ <=> 3-Hydroxyglutaryl-[acp] methyl ester + NADP+ (R10116, EC 1.1.1.100). Catalysed by 3-oxoacyl-[acyl-carrier protein] reductase: fabG (A4U42_00990), A4U42_05330, fabG (A4U42_08945), A4U42_15765, A4U42_16095.
4) 3-Hydroxyglutaryl-[acp] methyl ester => Enoylglutaryl-[acp] methyl ester. 3-Hydroxyglutaryl-[acp] methyl ester <=> Enoylglutaryl-[acp] methyl ester + H2O (R10117, EC 4.2.1.59). Catalysed by 3-hydroxyacyl-[acyl-carrier-protein] dehydratase: A4U42_14015.
5) Enoylglutaryl-[acp] methyl ester => Glutaryl-[acp] methyl ester. Enoylglutaryl-[acp] methyl ester + NADPH + H+ <=> Glutaryl-[acp] methyl ester + NADP+ (R10118, EC 1.3.1.10). Catalysed by enoyl-[acyl-carrier protein] reductase I: A4U42_00390.
6) Glutaryl-[acp] methyl ester => 3-Ketopimeloyl-[acp] methyl ester. Glutaryl-[acp] methyl ester + Malonyl-[acyl-carrier protein] <=> 3-Ketopimeloyl-[acp] methyl ester + CO2 + Acyl-carrier protein (R10119, EC 2.3.1.179, 2.3.1.41). Catalysed by 3-oxoacyl-[acyl-carrier-protein] synthase I: A4U42_02055, A4U42_08935; 3-oxoacyl-[acyl-carrier-protein] synthase II: A4U42_00980, A4U42_08950.
7) 3-Ketopimeloyl-[acp] methyl ester => 3-Hydroxypimeloyl-[acp] methyl ester. 3-Ketopimeloyl-[acp] methyl ester + NADPH + H+ <=> 3-Hydroxypimeloyl-[acp] methyl ester + NADP+ (R10120, EC 1.1.1.100). Catalysed by 3-oxoacyl-[acyl-carrier protein] reductase: fabG, A4U42_05330, A4U42_15765, A4U42_16095.
8) 3-Hydroxypimeloyl-[acp] methyl ester => Enoylpimeloyl-[acp] methyl ester. 3-Hydroxypimeloyl-[acp] methyl ester <=> Enoylpimeloyl-[acp] methyl ester + H2O (R10121, EC 4.2.1.59). Catalysed by 3-hydroxyacyl-[acyl-carrier-protein] dehydratase: A4U42_14015.
9) Enoylpimeloyl-[acp] methyl ester => Pimeloyl-[acyl-carrier protein] methyl ester. Enoylpimeloyl-[acp] methyl ester + NADPH + H+ <=> Pimeloyl-[acyl-carrier protein] methyl ester + NADP+ (R10122, EC 1.3.1.10). Catalysed by enoyl-[acyl-carrier protein] reductase I: A4U42_00390.
10) Pimeloyl-[acyl-carrier protein] methyl ester => Pimeloyl-[acyl-carrier protein]. Pimeloyl-[acyl-carrier protein] methyl ester + H2O <=> Pimeloyl-[acyl-carrier protein] + Methanol (R09725, EC 3.1.1.85). Catalysed by pimeloyl-[acyl-carrier protein] methyl ester esterase: A4U42_07230.

Biotin biosynthesis, pimeloyl-ACP/CoA => biotin (module M00123, complete in this genome):
1) Pimeloyl-[acyl-carrier protein] => 8-Amino-7-oxononanoate. Pimeloyl-[acyl-carrier protein] + L-Alanine <=> 8-Amino-7-oxononanoate + Acyl-carrier protein + CO2 (R10124, EC 2.3.1.47). Catalysed by 8-amino-7-oxononanoate synthase: A4U42_17610.
2) New starting compound: Pimeloyl-CoA => 8-Amino-7-oxononanoate. Pimeloyl-CoA + L-Alanine <=> 8-Amino-7-oxononanoate + CoA + CO2 (R03210, EC 2.3.1.47). Catalysed by 8-amino-7-oxononanoate synthase: A4U42_17610.
3) 8-Amino-7-oxononanoate => 7,8-Diaminononanoate. S-Adenosyl-L-methionine + 8-Amino-7-oxononanoate <=> S-Adenosyl-4-methylthio-2-oxobutanoate + 7,8-Diaminononanoate (R03231, EC 2.6.1.62). Catalysed by adenosylmethionine---8-amino-7-oxononanoate aminotransferase: A4U42_17600.
4) 7,8-Diaminononanoate => Dethiobiotin. ATP + 7,8-Diaminononanoate + CO2 <=> ADP + Orthophosphate + Dethiobiotin (R03182, EC 6.3.3.3). Catalysed by dethiobiotin synthetase: bioD (A4U42_17620), A4U42_19600.
5) Dethiobiotin => Biotin. Dethiobiotin + Sulfur donor + 2 S-Adenosyl-L-methionine + 2 e- + 2 H+ <=> Biotin + 2 L-Methionine + 2 5'-Deoxyadenosine (R01078, EC 2.8.1.6). Catalysed by biotin synthase: A4U42_17605.

Further reactions:
8-Amino-7-(carboxyamino)nonanoate => Dethiobiotin. 8-Amino-7-(carboxyamino)nonanoate + ATP <=> Dethiobiotin + ADP + Orthophosphate (R12934, EC 6.3.3.3). Catalysed by dethiobiotin synthetase: bioD, A4U42_19600.
Biotin => Biotinyl-5'-AMP. ATP + Biotin <=> Diphosphate + Biotinyl-5'-AMP (R01074, EC 6.3.4.15). Catalysed by BirA family transcriptional regulator, biotin operon repressor / biotin---[acetyl-CoA-carboxylase] ligase: A4U42_10195.
Biotinyl-5'-AMP => Holo-[carboxylase]. Biotinyl-5'-AMP + Apo-[carboxylase] <=> AMP + Holo-[carboxylase] (R05145, EC 6.3.4.15). Catalysed by BirA family transcriptional regulator, biotin operon repressor / biotin---[acetyl-CoA-carboxylase] ligase: A4U42_10195.

Modules complete in this genome:
Biotin biosynthesis, pimeloyl-ACP/CoA => biotin (M00123)
Pimeloyl-ACP biosynthesis, BioC-BioH pathway, malonyl-ACP => pimeloyl-ACP (M00572)
